CDP-diacylglycerol biosynthesis in Anaerocolumna jejuensis DSM 15929

Class: Phospholipid metabolism. Proteins placed by automatic annotation (unreviewed entries).

Sub-pathway: CDP-diacylglycerol from sn-glycerol 3-phosphate
Step 3 of 3: phosphatidate cytidylyltransferase (EC 2.7.7.41). Genes: SAMN02745136_01429 (A0A1M6NSH5)
  a 1,2-diacyl-sn-glycero-3-phosphate + CTP + H(+) = a CDP-1,2-diacyl-sn-glycerol + diphosphate [RHEA:16229]
